FMN biosynthesis in Mesorhizobium kowhaii

Class: Cofactor biosynthesis. Proteins placed by automatic annotation (unreviewed entries).

Sub-pathway: FMN from riboflavin (ATP route)
Step 1 of 1: riboflavin kinase (EC 2.7.1.26); FAD synthase (EC 2.7.7.2). Genes: B5V02_20005 (A0A2W7C242)
  riboflavin + ATP = FMN + ADP + H(+) [RHEA:14357]
  FMN + ATP + H(+) = FAD + diphosphate [RHEA:17237]
